A KEGG organism pathway
Organism: Paenibacillus litoralis MBLB4367 (Prokaryotes > Bacteria > Bacilli > Caryophanales)
Derived from the reference map by orthology, which does not show that the pathway is active here.
Only part of this genome's gene assignments is listed here.

[Reactions]
  D-Fructose 6-phosphate => D-Fructose 1,6-bisphosphate. ATP + D-Fructose 6-phosphate <=> ADP + D-Fructose 1,6-bisphosphate (R00756, EC 2.7.1.11). Catalysed by 6-phosphofructokinase 1: pfkA (ACKGJP_11120).
  Glycerone phosphate <=> D-Glyceraldehyde 3-phosphate. D-Glyceraldehyde 3-phosphate <=> Glycerone phosphate (R01015, EC 5.3.1.1). Catalysed by triosephosphate isomerase (TIM): tpiA (ACKGJP_01610).
  Phosphoenolpyruvate => Pyruvate. ATP + Pyruvate <=> ADP + Phosphoenolpyruvate (R00200, EC 2.7.1.40). Catalysed by pyruvate kinase: pyk (ACKGJP_01990), pyk (ACKGJP_08875).
  Acetate => Acetyl-CoA. ATP + Acetate + CoA <=> AMP + Diphosphate + Acetyl-CoA (R00235, EC 6.2.1.1). Catalysed by acetyl-CoA synthetase: acsA (ACKGJP_22920).
  Acetaldehyde <=> Acetate. Acetaldehyde + NADP+ + H2O <=> Acetate + NADPH + H+ (R00711, EC 1.2.1.-). Catalysed by aldehyde dehydrogenase: adh (ACKGJP_36590).

The pathway described above: Glycolysis / Gluconeogenesis - Paenibacillus litoralis MBLB4367
KEGG pathway plir00010
Class: Metabolism > Carbohydrate metabolism
